Glutathione biosynthesis in Bifiguratus adelaidae

Class: Sulfur metabolism. Proteins placed by automatic annotation (unreviewed entries).

Other members. Genes: BZG36_01294 (A0A261Y5N8)
